Histidine metabolism in unclassified Ruminococcus (metagenomic species pangenome msp_0322)
Subsystem of Gut microbiome atlas model msp_0322, a genome-scale metabolic model of unclassified Ruminococcus (metagenomic species pangenome msp_0322). It holds 7 reactions.
The model file names no subsystems; reactions are grouped by the subsystem or pathway that their identifiers have in BiGG, VMH, KEGG or MetaCyc, so a group may be only a fragment of its pathway.

- L-Histidine <=> NH3 + Urocanate in the cytosol. L-Histidine ammonia-lyase (EC 4.3.1.3), no gene assigned.
- H2O + 4-Imidazolone-5-propanoate => N-Formimino-L-glutamate in the cytosol. 4-imidazolone-5-propanoate amidohydrolase (EC 3.5.2.7), no gene assigned.
- L-Glutamate + 5-Formiminotetrahydrofolate <=> Tetrahydrofolate + N-Formimino-L-glutamate in the cytosol. 5-Formiminotetrahydrofolate:L-glutamate N-formiminotransferase (EC 2.1.2.5), no gene assigned.
- H2O + L-histidinol-phosphate => Phosphate + H+ + L-Histidinol in the cytosol. L-Histidinol-phosphate phosphohydrolase (EC 3.1.3.15), no gene assigned.
- 2-Oxoglutarate + L-histidinol-phosphate <=> L-Glutamate + imidazole acetol-phosphate in the cytosol. 5-Amino-2-oxopentanoate:2-oxoglutarate aminotransferase (EC 2.6.1.9), no gene assigned.
- L-Glutamine + phosphoribulosylformimino-AICAR-phosphate => L-Glutamate + H+ + D-erythro-imidazol-glycerol-phosphate + AICAR in the cytosol. Imidazole-glycerol-3-phosphate synthase (EC 2.4.2.-, 4.1.3.-, 4.3.2.10), no gene assigned.
- D-erythro-imidazol-glycerol-phosphate => H2O + imidazole acetol-phosphate in the cytosol. D-erythro-1-(Imidazol-4-yl)glycerol 3-phosphate hydro-lyase (EC 4.2.1.19), no gene assigned.